L-isoleucine biosynthesis in Aquella oligotrophica

Class: Amino-acid biosynthesis. Proteins placed by automatic annotation (unreviewed entries).

Sub-pathway: L-isoleucine from 2-oxobutanoate
Step 1 of 4: acetolactate synthase (EC 2.2.1.6). Genes: ilvB (CUN60_08230, A0A2I7N751)
  2 pyruvate + H(+) = (2S)-2-acetolactate + CO2 [RHEA:25249]
Step 2 of 4: ketol-acid reductoisomerase (NADP(+)) (EC 1.1.1.86); ketol-acid reductoisomerase [NAD(P)(+)] (EC 1.1.1.383). Genes: ilvC (CUN60_08240, A0A2I7N758)
  (2R)-2,3-dihydroxy-3-methylbutanoate + NADP(+) = (2S)-2-acetolactate + NADPH + H(+) [RHEA:22068]
Step 3 of 4: dihydroxy-acid dehydratase (EC 4.2.1.9). Genes: ilvD (CUN60_03220, A0A2I7N4F9), ilvD (CUN60_08425, A0A2I7N795)
  (2R,3R)-2,3-dihydroxy-3-methylpentanoate = (S)-3-methyl-2-oxopentanoate + H2O [RHEA:27694]
  (2R)-2,3-dihydroxy-3-methylbutanoate = 3-methyl-2-oxobutanoate + H2O [RHEA:24809]
Step 4 of 4: branched-chain-amino-acid transaminase (EC 2.6.1.42). Genes: ilvE (CUN60_08205, A0A2I7N733)
  L-leucine + 2-oxoglutarate = 4-methyl-2-oxopentanoate + L-glutamate [RHEA:18321]
  L-valine + 2-oxoglutarate = 3-methyl-2-oxobutanoate + L-glutamate [RHEA:24813]
  L-isoleucine + 2-oxoglutarate = (S)-3-methyl-2-oxopentanoate + L-glutamate [RHEA:24801]
